A KEGG organism pathway
Organism: Mycobacteroides sp. PCS013
Projected from a reference pathway through KEGG orthologs, so not all of it need apply to this organism.
Only part of this genome's gene assignments is listed here.

[Reaction sequence 1 (genes listed for only part of it)]
(1) D-Fructose 6-phosphate => D-Glucosamine 6-phosphate. Reaction R00768.
(2) D-Glucosamine 6-phosphate <=> alpha-D-Glucosamine 1-phosphate. Reaction R02060.
(3) alpha-D-Glucosamine 1-phosphate => N-Acetyl-alpha-D-glucosamine 1-phosphate. Acetyl-CoA + alpha-D-Glucosamine 1-phosphate <=> CoA + N-Acetyl-alpha-D-glucosamine 1-phosphate (R05332, EC 2.3.1.157). Catalysed by bifunctional UDP-N-acetylglucosamine pyrophosphorylase / glucosamine-1-phosphate N-acetyltransferase: glmU (RHO23_01530).
(4) N-Acetyl-alpha-D-glucosamine 1-phosphate => UDP-N-acetyl-alpha-D-glucosamine. UTP + N-Acetyl-alpha-D-glucosamine 1-phosphate <=> Diphosphate + UDP-N-acetyl-alpha-D-glucosamine (R00416, EC 2.7.7.23). Catalysed by bifunctional UDP-N-acetylglucosamine pyrophosphorylase / glucosamine-1-phosphate N-acetyltransferase: glmU.
(5) UDP-N-acetyl-alpha-D-glucosamine => UDP-N-acetyl-3-(1-carboxyvinyl)-D-glucosamine. Phosphoenolpyruvate + UDP-N-acetyl-alpha-D-glucosamine <=> UDP-N-acetyl-3-(1-carboxyvinyl)-D-glucosamine + Orthophosphate (R00660, EC 2.5.1.7). Catalysed by UDP-N-acetylglucosamine 1-carboxyvinyltransferase: murA (RHO23_03155).
(6) UDP-N-acetyl-3-(1-carboxyvinyl)-D-glucosamine => UDP-N-acetylmuramate. Reaction R03191 or R03192.

[Further reactions]
  alpha-D-Glucose 6-phosphate <=> D-Glucose 1-phosphate. D-Glucose 1-phosphate <=> alpha-D-Glucose 6-phosphate (R00959, EC 5.4.2.2). Catalysed by phosphoglucomutase: pgm (RHO23_12895).
  D-Glucose 1-phosphate <=> ADP-glucose. ATP + D-Glucose 1-phosphate <=> Diphosphate + ADP-glucose (R00948, EC 2.7.7.27). Catalysed by glucose-1-phosphate adenylyltransferase: glgC (RHO23_02610).

Name of this pathway: Amino sugar and nucleotide sugar metabolism - Mycobacteroides sp. PCS013
KEGG pathway myy00520
Class: Metabolism > Glycan biosynthesis and metabolism

[Modules complete in this genome]
  UDP-Glc biosynthesis, Glc => UDP-Glc (M00549)
  UDP-GlcNAc biosynthesis, prokaryotes, Fru-6P => UDP-GlcNAc (M00909)
  UDP-MurNAc biosynthesis, Fru-6P => UDP-MurNAc (M00995)
